Pathway: Vancomycin resistance - Vibrio europaeus
KEGG pathway veu01502
Organism: Vibrio europaeus (Prokaryotes > Bacteria > other Gammaproteobacteria > Vibrio)
The steps and any description are KEGG's general ones. This genome's genes are matched to them by orthology.
Class: Human Diseases > Drug resistance: antimicrobial

Genes:
  IXK98_08305: D-alanine--D-alanine ligase [K01921; EC 6.3.2.4]
  IXK98_24440: D-alanine--D-alanine ligase [K01921; EC 6.3.2.4]
  alr (IXK98_22410): alanine racemase [K01775; EC 5.1.1.1]
  murF (IXK98_21110): UDP-N-acetylmuramoyl-tripeptide--D-alanyl-D-alanine ligase [K01929; EC 6.3.2.10]
  mraY (IXK98_21105): phospho-N-acetylmuramoyl-pentapeptide-transferase [K01000; EC 2.7.8.13]
  murG (IXK98_21090): undecaprenyldiphospho-muramoylpentapeptide beta-N-acetylglucosaminyltransferase [K02563; EC 2.4.1.227]
